A KEGG organism pathway
Organism: Methylosinus sp. C49 (Prokaryotes > Bacteria > Alphaproteobacteria > Methylosinus)
Genes are placed on KEGG's reference pathway by orthology. The organism may not use every step.

[Genes]
MSC49_15870: hypothetical protein [K02408]
fliF (MSC49_15690): flagellar M-ring protein [K02409]
fliG (MSC49_15830): flagellar motor switch protein FliG [K02410]
fliI (MSC49_15780): flagellum-specific ATP synthase [K02412; EC 7.4.2.8]
MSC49_16100: flagellar export protein FliJ [K02413]
MSC49_15650: hypothetical protein [K02415]
MSC49_15810: flagellar motor switch protein FliM [K02416]
fliN (MSC49_15820): flagellar motor switch protein FliN [K02417]
fliP (MSC49_15660): flagellar biosynthetic protein FliP [K02419]
fliQ (MSC49_15550): flagellar biosynthesis protein FliQ [K02420]
fliR (MSC49_15570): flagellar biosynthesis protein FliR [K02421]
flhA (MSC49_15560): flagellar biosynthesis protein FlhA [K02400]
flhB (MSC49_15840): flagellar biosynthesis protein FlhB [K02401]
MSC49_15890: hypothetical protein [K02386]
flgB (MSC49_15850): flagellar biosynthesis protein FlgB [K02387]
flgC (MSC49_15860): flagellar basal-body rod protein FlgC [K02388]
MSC49_15540: flagellar basal body rod modification protein FlgD [K02389]
MSC49_15490: flagellar hook protein FlgE [K02390]
flgF (MSC49_15790): flagellar basal-body rod protein FlgF [K02391]
flgG (MSC49_15880): flagellar basal-body rod protein FlgG [K02392]
flgH2 (MSC49_15640): flagellar L-ring protein 2 [K02393]
flgI2 (MSC49_15900): flagellar P-ring protein 2 [K02394]
MSC49_15590: hypothetical protein [K02395]
flgK (MSC49_15500): flagellar hook protein FlgK [K02396]
MSC49_15510: flagellin [K02397]
MSC49_15670: flagellin [K02406]
MSC49_15680: flagellin [K02406]
MSC49_15800: flagellar motor protein MotA [K02556]
motB (MSC49_15710): flagellar motor protein MotB [K02557]
motC (MSC49_15720): chemotaxis protein [K10564]
sigA (MSC49_09980): RNA polymerase sigma factor RpoD [K03086]
MSC49_05930: RNA polymerase sigma-54 factor [K03092]

Name of this pathway: Flagellar assembly - Methylosinus sp. C49
KEGG pathway mecq02040
Class: Cellular Processes > Cell motility
